One subsystem of AGORA2 Helicobacter hepaticus ATCC 51449, a genome-scale metabolic model of Helicobacter hepaticus ATCC 51449, version 2.01: 30 reactions and 13 genes.
Reactions are grouped by the subsystem they have in other AGORA2 strains.

1. Adenylate Kinase, EC 2.7.4.3
   AMP + ATP <-> 2 ADP  (cytoplasm)
   Genes: HH_RS08550
   Rhea 12976; KEGG R00127; MetaNetX MNXR95450

2. adenylate kinase (Inorganic triphosphate), EC 2.7.4.3
   AMP + triphosphate(5-) <-> ADP + Diphosphate  (cytoplasm)
   Genes: HH_RS08550
   MetaNetX MNXR480

3. Adenylyl-Sulfate Kinase, EC 2.7.1.25
   5-adenylyl sulfate(2-) + ATP -> ADP + proton + Phosphoadenosine phosphosulfate  (cytoplasm)
   Genes: HH_RS06975
   Rhea 24155; KEGG R00509; MetaNetX MNXR95159

4. Adenylosuccinate Synthase, EC 6.3.4.4
   L-aspartate + GTP + IMP -> N6-(1,2-Dicarboxyethyl)-AMP + GDP + 2 proton + hydrogenphosphate  (cytoplasm)
   Genes: HH_RS04695
   Rhea 15756; KEGG R01135; MetaNetX MNXR95495

5. 3, 5-Bisphosphate Nucleotidase, EC 3.1.3.7, 3.1.3.97
   Water + adenosine 3,5-bismonophosphate(4-) -> AMP + hydrogenphosphate  (cytoplasm)
   Genes: HH_RS06985
   Rhea 10043; KEGG R00188; MetaNetX MNXR96321

6. Cytidylate Kinase (CMP), EC 2.7.4.14, 2.7.4.25
   ATP + CMP <-> ADP + CDP  (cytoplasm)
   Rhea 11603; KEGG R00512; MetaNetX MNXR97047

7. Nucleoside-Diphosphate Kinase (ATP:CDP), EC 2.7.4.6
   ATP + CDP <-> ADP + CTP  (cytoplasm)
   Genes: HH_RS03360
   Rhea 25240; KEGG R00570; MetaNetX MNXR101936

8. dCTP deaminase, EC 3.5.4.13
   CTP + Water + proton -> Ammonium + UTP  (cytoplasm)
   Genes: HH_RS00955
   MetaNetX MNXR82167

9. CTP Synthase (NH3), EC 6.3.4.2
   ATP + Ammonium + UTP -> ADP + CTP + 2 proton + hydrogenphosphate  (cytoplasm)
   Genes: HH_RS06525
   Rhea 16600; KEGG R00571; MetaNetX MNXR96944

10. Nucleoside-Diphosphate Kinase (ATP:UDP), EC 2.7.4.6
   ATP + UDP <-> ADP + UTP  (cytoplasm)
   Genes: HH_RS03360
   Rhea 25101; KEGG R00156; MetaNetX MNXR101935

11. Ribonucleoside-Diphosphate Reductase (CDP), EC 1.17.4.1
   CDP + Reduced thioredoxin -> dCDP + Water + Oxidized thioredoxin  (cytoplasm)
   Genes: HH_RS03010 or HH_RS08565
   KEGG R02024; MetaNetX MNXR104064

12. Nucleoside-Diphosphate Kinase (ATP:dCDP), EC 2.7.4.6
   ATP + dCDP <-> ADP + dCTP  (cytoplasm)
   Genes: HH_RS03360
   Rhea 27681; KEGG R02326; MetaNetX MNXR101939

13. dCTP deaminase, EC 3.5.4.13
   dCTP + Water + proton -> dUTP + Ammonium  (cytoplasm)
   Genes: HH_RS00955
   Rhea 22683; KEGG R02325; MetaNetX MNXR97201

14. Nucleoside-Diphosphate Kinase (ATP:dUDP), EC 2.7.4.6
   ATP + dUDP <-> ADP + dUTP  (cytoplasm)
   Genes: HH_RS03360
   Rhea 28585; KEGG R02331; MetaNetX MNXR101938

15. Deoxyguanylate Kinase (dGMP:ATP), EC 2.7.4.12, 2.7.4.13, 2.7.4.8
   ATP + dGMP <-> ADP + dGDP  (cytoplasm)
   Genes: HH_RS03510
   Rhea 12700; KEGG R02090; MetaNetX MNXR97320

16. Nucleoside-Diphosphate Kinase (ATP:dGDP), EC 2.7.4.6
   ATP + dGDP <-> ADP + dGTP  (cytoplasm)
   Genes: HH_RS03360
   Rhea 27693; KEGG R01857; MetaNetX MNXR96118

17. DTMP Kinase, EC 2.7.4.12, 2.7.4.13, 2.7.4.9
   ATP + dTMP -> ADP + dTDP  (cytoplasm)
   Genes: HH_RS06585
   Rhea 13520; KEGG R02094; MetaNetX MNXR97804

18. Nucleoside-Diphosphate Kinase (ATP:dTDP), EC 2.7.4.6
   ATP + dTDP <-> ADP + dTTP  (cytoplasm)
   Genes: HH_RS03360
   Rhea 27685; KEGG R02093; MetaNetX MNXR101937

19. Guanylate Kinase (GMP:ATP), EC 2.7.4.8
   ATP + GMP <-> ADP + GDP  (cytoplasm)
   Genes: HH_RS03510
   Rhea 20783; KEGG R00332; MetaNetX MNXR100144

20. IMP Dehydrogenase, EC 1.1.1.205
   Water + IMP + Nicotinamide adenine dinucleotide -> proton + Nicotinamide adenine dinucleotide - reduced + Xanthosine 5-phosphate  (cytoplasm)
   Genes: HH_RS03485
   Rhea 11711; KEGG R01130; MetaNetX MNXR100830

21. Nucleoside-Diphosphate Kinase (ATP:GDP), EC 2.7.4.6
   ATP + GDP <-> ADP + GTP  (cytoplasm)
   Genes: HH_RS03360
   Rhea 27689; KEGG R00330; MetaNetX MNXR96119

22. Nucleoside-Diphosphate Kinase (ATP:IDP), EC 2.7.4.6
   ATP + IDP(3-) <-> ADP + ITP(3-)  (cytoplasm)
   Genes: HH_RS03360
   Rhea 30350; KEGG R00722; MetaNetX MNXR101941

23. guanosine-3,5-bis(diphosphate) 3-diphosphatase, EC 3.1.7.2
   Water + Guanosine 3,5-bis(diphosphate) -> GDP + Diphosphate  (cytoplasm)
   Genes: HH_RS04075
   MetaNetX MNXR69771

24. Ribonucleoside-Diphosphate Reductase (ADP), EC 1.17.4.1
   ADP + Reduced thioredoxin -> dADP + Water + Oxidized thioredoxin  (cytoplasm)
   Genes: HH_RS03010 or HH_RS08565
   KEGG R02017; MetaNetX MNXR104060

25. guanylate kinase (GMPdATP), EC 2.7.4.8
   dATP + GMP <-> dADP + GDP  (cytoplasm)
   Genes: HH_RS03510
   MetaNetX MNXR69139

26. Nucleoside-Diphosphate Kinase (ATP:dADP), EC 2.7.4.6
   ATP + dADP <-> ADP + dATP  (cytoplasm)
   Genes: HH_RS03360
   Rhea 27677; KEGG R01137; MetaNetX MNXR101940

27. ATP:AMP Phosphotransferase Ec:2.7.4.11
   ATP + dAMP(2-) <-> ADP + dADP  (cytoplasm)
   Genes: HH_RS08550
   MetaNetX MNXR68634

28. Ribonucleoside-Diphosphate Reductase (GDP), EC 1.17.4.1
   GDP + Reduced thioredoxin -> dGDP + Water + Oxidized thioredoxin  (cytoplasm)
   Genes: HH_RS03010 or HH_RS08565
   KEGG R02019; MetaNetX MNXR104062

29. Ribonucleoside-Diphosphate Reductase (UDP), EC 1.17.4.1
   Reduced thioredoxin + UDP -> dUDP + Water + Oxidized thioredoxin  (cytoplasm)
   Genes: HH_RS03010 or HH_RS08565
   KEGG R02018; MetaNetX MNXR104066

30. UMP Kinase, EC 2.7.4.14, 2.7.4.22, 2.7.4.4
   ATP + UMP <-> ADP + UDP  (cytoplasm)
   KEGG R00158; MetaNetX MNXR105118

Genes: HH_RS08550, HH_RS06975, HH_RS04695, HH_RS06985, HH_RS06525, HH_RS00955, HH_RS03510, HH_RS06585, HH_RS03485, HH_RS03360, HH_RS04075, HH_RS03010, HH_RS08565

Subsystem: Nucleotide interconversion